Carbohydrate-active enzymes of one genome, by CAZy family (locus or protein name [GenBank protein]).
Glycoside Hydrolases (GH) in 39 proteins; GlycosylTransferases (GT) in 23 proteins; Polysaccharide Lyases (PL) in 2 proteins; Carbohydrate Esterases (CE) in 3 proteins; Carbohydrate-Binding Modules (CBM) in 17 proteins

GH1 (5): SAMEA3175728_01139 (LacG) [VGM74966.1]; SAMEA3175728_01862 (Gmud_2) [VGM76134.1]; SAMEA3175728_00724 (Bgla_2) (fragment) [VGM74562.1]; SAMEA3175728_00346 (Bgla_1) [VGM74194.1]; SAMEA3175728_00574 (BglH) [VGM74416.1]
GH2+CBM71+CBM71 (1): SAMEA3175728_00630 (LacZ) [VGM74472.1]
GH13 (5): SAMEA3175728_01724 (TreA) [VGM75883.1]; SAMEA3175728_01736 (GtfA) [VGM75907.1]; SAMEA3175728_01023 (Bbma_2) (fragment) [VGM74853.1]; SAMEA3175728_01282 (AmyS) [VGM75105.1]; SAMEA3175728_00382 (DexB) [VGM74230.1]
GH20 (1): SAMEA3175728_01991 [VGM76370.1]
GH20+GH20 (1): SAMEA3175728_00120 (Strh_1) [VGM73971.1]
GH23 (1): SAMEA3175728_00998 [VGM74828.1]
GH25 (2): SAMEA3175728_00959 [VGM74792.1]; SAMEA3175728_01445 (Lytb_5) [VGM75341.1]
GH29 (1): SAMEA3175728_01996 [VGM76380.1]
GH31 (1): SAMEA3175728_00355 (YicI) [VGM74203.1]
GH32 (2): SAMEA3175728_01634 (SacA) [VGM75709.1]; SAMEA3175728_01575 (ScrB) [VGM75595.1]
GH35 (1): SAMEA3175728_00122 (BgA) [VGM73973.1]
GH36 (1): SAMEA3175728_01740 (RafA) [VGM75915.1]
GH38 (1): SAMEA3175728_01993 (MngB) [VGM76374.1]
GH73 (1): SAMEA3175728_00938 (Lytb_4) [VGM74771.1]
GH77 (1): SAMEA3175728_01957 (MalQ) [VGM76302.1]
GH85+CBM32 (1): SAMEA3175728_00507 (Strh_2) [VGM74350.1]
GH88 (1): SAMEA3175728_00364 (UgL) [VGM74212.1]
GH92 (1): SAMEA3175728_01995 [VGM76378.1]
GH95 (2): SAMEA3175728_01511 [VGM75469.1]; SAMEA3175728_02007 [VGM76402.1]
GH98+CBM47+CBM47+CBM47 (1): SAMEA3175728_02006 [VGM76400.1]
GH101+CBM32 (1): SAMEA3175728_00404 [VGM74252.1]
GH125 (1): SAMEA3175728_01994 [VGM76376.1]
GT2 (7): SAMEA3175728_01478 (YfdH) [VGM75405.1]; SAMEA3175728_00136 (Hyad_1) (fragment) [VGM73987.1]; SAMEA3175728_00393 [VGM74241.1]; SAMEA3175728_00153 (PgaC) [VGM74004.1]; SAMEA3175728_00137 (fragment) [VGM73988.1]; SAMEA3175728_00186 (KfoC) [VGM74037.1]; SAMEA3175728_01266 (Hyad_2) [VGM75089.1]
GT4 (7): SAMEA3175728_01053 (Msha_3) [VGM74881.1]; SAMEA3175728_00389 [VGM74237.1]; SAMEA3175728_01054 (MgtA) [VGM74882.1]; SAMEA3175728_00185 (Msha_1) [VGM74036.1]; SAMEA3175728_00388 [VGM74236.1]; SAMEA3175728_00392 (Msha_2) [VGM74240.1]; SAMEA3175728_01267 (CotsA) [VGM75090.1]
GT5 (1): SAMEA3175728_01102 (GlgA) [VGM74929.1]
GT28 (1): SAMEA3175728_00668 (MurG) [VGM74510.1]
GT35 (1): SAMEA3175728_01956 (MalP) [VGM76300.1]
GT51 (3): SAMEA3175728_01949 (Pona_3) [VGM76286.1]; SAMEA3175728_00405 (Pona_1) [VGM74253.1]; SAMEA3175728_01853 (Pona_2) [VGM76115.1]
GT119 (2): SAMEA3175728_01044 (FtsW) [VGM74873.1]; SAMEA3175728_00788 (RodA) [VGM74626.1]
GT121 (1): SAMEA3175728_01735 [VGM75905.1]
PL12 (1): SAMEA3175728_00369 [VGM74217.1]
CE4 (1): SAMEA3175728_01369 (XynD) [VGM75191.1]
CE7 (1): SAMEA3175728_01550 (CaH) [VGM75545.1]
CE9 (1): SAMEA3175728_01897 (NagA) [VGM76204.1]
CBM34+GH13 (1): SAMEA3175728_01022 (Bbma_1) (fragment) [VGM74852.1]
CBM40+GH33 (1): SAMEA3175728_01548 (Nana_2) [VGM75541.1]
CBM40+GH33+GH33 (1): SAMEA3175728_01542 (NanB) [VGM75529.1]
CBM41+CBM41+CBM48+GH13 (1): SAMEA3175728_00303 (PulA) [VGM74152.1]
CBM41+CBM48+GH13 (1): SAMEA3175728_01097 (AmyX) [VGM74924.1]
CBM47 (2): SAMEA3175728_00808 (fragment) [VGM74646.1]; SAMEA3175728_00809 (Ply_1) (fragment) [VGM74647.1]
CBM48+GH13 (1): SAMEA3175728_01099 (GlgB) [VGM74926.1]
CBM50 (2): SAMEA3175728_01905 [VGM76220.1]; SAMEA3175728_00158 (XlyA) [VGM74009.1]
CBM70+PL8 (1): SAMEA3175728_00357 [VGM74205.1]

This is Streptococcus pneumoniae 2245STDY6020240.